One subsystem of EMBL GEMs Nitrospira japonica, a genome-scale metabolic model of Nitrospira japonica: 62 reactions and 40 genes.
The model file names no subsystems; reactions are grouped by the subsystem or pathway that their identifiers have in BiGG, VMH, KEGG or MetaCyc, so a group may be only a fragment of its pathway.

reaction | equation | compartment | EC | gene rule | PMID
Adenosine deaminase | Adenosine + H+ + H2O → Inosine + Ammonium | cytosol | 3.5.4.4 | WP_080888004.1 | -
Insosine kinase | ATP + Inosine → ADP + H+ + IMP | cytosol | 2.7.1.73 | - | -
Adenylate kinase | AMP + ATP ⇌ 2 ADP | cytosol | 2.7.4.3 | WP_080886899.1 | -
Adentylate kinase (GTP) | AMP + GTP ⇌ ADP + GDP | cytosol | 2.7.4.4 | WP_080886899.1 | -
Adenylate cyclase | ATP → CAMP + Diphosphate | cytosol | 4.6.1.1 | WP_080885241.1 or WP_080887971.1 | -
3',5'-cyclic-nucleotide phosphodiesterase | CAMP + H2O → AMP + H+ | cytosol | 3.1.4.53 | WP_080886643.1 | -
Adenosine kinase | Adenosine + ATP → ADP + AMP + H+ | cytosol | 2.7.1.74 | WP_080885052.1 or WP_080886899.1 | -
Ap4A synthetase | 2 ATP + H+ → P1,P4-Bis(5'-adenosyl) tetraphosphate + Diphosphate | cytosol | 2.7.7 | WP_080887612.1 | -
Ap4A hydrolase | P1,P4-Bis(5'-adenosyl) tetraphosphate + H2O → 2 ADP + 2 H+ | cytosol | 3.6.1.41 | WP_080886417.1 | -
ATP amine hydrolysis (spontaneous) | ATP + H+ + H2O → ITP + Ammonium | cytosol | 3.5.4.18 | none (spontaneous) | -
Adentylate kinase (ITP) | AMP + ITP ⇌ ADP + IDP | cytosol | - | WP_080886899.1 | -
Nucleoside triphosphate pyrophosphorylase (itp) | H2O + ITP → H+ + IMP + Diphosphate | cytosol | 3.6.1.8 | WP_080886763.1 | -
Cytosine deaminase | Cytosine + H+ + H2O → Ammonium + Uracil | cytosol | 3.5.4.1 | WP_080888604.1 | -
Uracil phosphoribosyltransferase | 5-Phospho-alpha-D-ribose 1-diphosphate + Uracil → Diphosphate + UMP | cytosol | 2.4.2.9 | WP_080888298.1 | -
UMP kinase | ATP + UMP ⇌ ADP + UDP | cytosol | 2.7.4.4 | WP_080886153.1 or WP_080887932.1 | -
Cytidylate kinase (CMP) | ATP + CMP ⇌ ADP + CDP | cytosol | 2.7.4.25 | WP_080886153.1 | -
Nucleoside-diphosphate kinase (ATP:CDP) | ATP + CDP ⇌ ADP + CTP | cytosol | 2.7.4.6 | WP_080887904.1 | -
Nucleoside triphosphate pyrophosphorylase (ctp) | CTP + H2O → CMP + H+ + Diphosphate | cytosol | 3.6.1.8 | WP_080886763.1 | -
Pyruvate kinase(4) | CDP + H+ + Phosphoenolpyruvate → CTP + Pyruvate | cytosol | 2.7.1.40 | WP_080885666.1 | -
Ribonucleoside-diphosphate reductase (CDP) | CDP + Reduced thioredoxin → DCDP + H2O + Oxidized thioredoxin | cytosol | 1.17.4.1 | WP_080887134.1 or WP_080887151.1 or WP_080887594.1 or WP_080888085.1 or (WP_080886329.1 and WP_080886330.1) | -
Cytidylate kinase (dCMP) | ATP + DCMP ⇌ ADP + DCDP | cytosol | 2.7.4.25 | WP_080886153.1 | -
Nucleoside-diphosphate kinase (ATP:dCDP) | ATP + DCDP ⇌ ADP + DCTP | cytosol | 2.7.4.6 | WP_080887904.1 | -
Nucleoside triphosphate pyrophosphorylase (dctp) | DCTP + H2O → DCMP + H+ + Diphosphate | cytosol | 3.6.1.65 | WP_080886763.1 | -
Deoxyadenosine deaminase | Deoxyadenosine + H+ + H2O → Deoxyinosine + Ammonium | cytosol | 3.5.4.4 | WP_080888004.1 | -
Purine-nucleoside phosphorylase (Deoxyinosine) | Deoxyinosine + Phosphate ⇌ 2-Deoxy-D-ribose 1-phosphate + Hypoxanthine | cytosol | 2.4.2.4 | - | -
Thymidine phosphorylase | Phosphate + Thymidine ⇌ 2-Deoxy-D-ribose 1-phosphate + Thymine | cytosol | 2.4.2.4 | - | -
Hypoxanthine phosphoribosyltransferase (Hypoxanthine) | Hypoxanthine + 5-Phospho-alpha-D-ribose 1-diphosphate → IMP + Diphosphate | cytosol | 2.4.2.8 | WP_080887911.1 | -
Diguanylate cyclase | 2 GTP → 2 Diphosphate + Cyclic diguanosine monophosphate | cytosol | - | WP_080885252.1 or WP_080885991.1 or WP_080886114.1 or WP_080886765.1 or WP_080886809.1 or WP_080887765.1 or WP_080887936.1 | -
GTP amine hydrolysis (spontaneous) | GTP + H+ + H2O → Ammonium + XTP | cytosol | - | none (spontaneous) | -
Nucleoside triphosphate pyrophosphorylase (xtp) | H2O + XTP → H+ + Diphosphate + Xanthosine 5'-phosphate | cytosol | 3.6.1.66 | WP_080887555.1 | -
Guanine deaminase | Guanine + H+ + H2O → Ammonium + Xanthine | cytosol | 3.5.4.3 | WP_080887991.1 | -
Xanthine phosphoribosyltransferase | 5-Phospho-alpha-D-ribose 1-diphosphate + Xanthine → Diphosphate + Xanthosine 5'-phosphate | cytosol | 2.4.2.8 | - | -
Guanine phosphoribosyltransferase | Guanine + 5-Phospho-alpha-D-ribose 1-diphosphate → GMP + Diphosphate | cytosol | 2.4.2.8 | WP_080886827.1 or WP_080887911.1 | -
Guanylate kinase (GMP:ATP) | ATP + GMP ⇌ ADP + GDP | cytosol | 2.7.4.8 | WP_080888629.1 | -
Linear diguanylate phosphodiesterase | H2O + 5-Phosphoguanylyl(3->5)guanosine → 2 GMP + H+ | cytosol | - | - | -
Nucleoside-diphosphate kinase (ATP:GDP) | ATP + GDP ⇌ ADP + GTP | cytosol | 2.7.4.6 | WP_080887904.1 | -
Nucleoside-diphosphate kinase (ATP:UDP) | ATP + UDP ⇌ ADP + UTP | cytosol | 2.7.4.6 | WP_080887904.1 | -
Nucleoside triphosphate pyrophosphorylase (utp) | H2O + UTP → H+ + Diphosphate + UMP | cytosol | 3.6.1.8 | WP_080886763.1 | -
Nicotinate-nucleotide adenylyltransferase | ATP + H+ + Nicotinate D-ribonucleotide ⇌ Deamino-NAD+ + Diphosphate | cytosol | 2.7.7.18 | WP_080886680.1 | -
Nucleoside triphosphate pyrophosphorylase (gtp) | GTP + H2O → GMP + H+ + Diphosphate | cytosol | 3.6.1.8 | WP_080886763.1 or WP_080887587.1 | -
Nucleoside triphosphate pyrophosphorylase (atp) | ATP + H2O → AMP + H+ + Diphosphate | cytosol | 3.6.1.8 | WP_080886763.1 | -
Purine-nucleoside phosphorylase (Adenosine) | Adenosine + Phosphate ⇌ Adenine + Alpha-D-Ribose 1-phosphate | cytosol | 2.4.2.1 | WP_080886462.1 | -
Adenine phosphoribosyltransferase | Adenine + 5-Phospho-alpha-D-ribose 1-diphosphate → AMP + Diphosphate | cytosol | 2.4.2.8 | WP_080886827.1 | -
Pyruvate kinase(2) | H+ + Phosphoenolpyruvate + UDP → Pyruvate + UTP | cytosol | 2.7.1.40 | WP_080885666.1 | -
Pyruvate kinase(3) | GDP + H+ + Phosphoenolpyruvate → GTP + Pyruvate | cytosol | 2.7.1.40 | WP_080885666.1 | -
Ribonucleoside-diphosphate reductase (ADP) | ADP + Reduced thioredoxin → DADP + H2O + Oxidized thioredoxin | cytosol | 1.17.4.1 | WP_080887134.1 or WP_080887151.1 or WP_080887594.1 or WP_080888085.1 or (WP_080886329.1 and WP_080886330.1) | -
Deoxyadenylate kinase | ATP + DAMP ⇌ ADP + DADP | cytosol | 2.7.4.3 | WP_080886714.1 or WP_080886899.1 | -
Nucleoside-diphosphate kinase (ATP:dADP) | ATP + DADP ⇌ ADP + DATP | cytosol | 2.7.4.6 | WP_080887904.1 | -
Nucleoside triphosphate pyrophosphorylase (datp) | DATP + H2O → DAMP + H+ + Diphosphate | cytosol | 3.6.1.19 | WP_080886763.1 | -
Ribonucleoside-diphosphate reductase (GDP) | GDP + Reduced thioredoxin → DGDP + H2O + Oxidized thioredoxin | cytosol | 1.17.4.1 | WP_080887134.1 or WP_080887151.1 or WP_080887594.1 or WP_080888085.1 or (WP_080886329.1 and WP_080886330.1) | -
Deoxyguanylate kinase (dGMP:ATP) | ATP + DGMP ⇌ ADP + DGDP | cytosol | 2.7.4.8 | WP_080888629.1 | -
Nucleoside-diphosphate kinase (ATP:dGDP) | ATP + DGDP ⇌ ADP + DGTP | cytosol | 2.7.4.6 | WP_080887904.1 | -
Nucleoside triphosphate pyrophosphorylase (dgtp) | DGTP + H2O → DGMP + H+ + Diphosphate | cytosol | 3.6.1.19 | WP_080886763.1 or WP_080887587.1 | -
Ribonucleoside-diphosphate reductase (UDP) | Reduced thioredoxin + UDP → DUDP + H2O + Oxidized thioredoxin | cytosol | 1.17.4.1 | WP_080887134.1 or WP_080887151.1 or WP_080887594.1 or WP_080888085.1 or (WP_080886329.1 and WP_080886330.1) | -
Nucleoside-diphosphate kinase (ATP:dUDP) | ATP + DUDP ⇌ ADP + DUTP | cytosol | 2.7.4.6 | WP_080887904.1 | -
DUTP diphosphatase | DUTP + H2O → DUMP + H+ + Diphosphate | cytosol | 3.6.1.23 | WP_080886763.1 | -
Thymidylate synthase | DUMP + 5,10-Methylenetetrahydrofolate → 7,8-Dihydrofolate + DTMP | cytosol | 2.1.1.45 | - | -
DTMP kinase | ATP + DTMP ⇌ ADP + DTDP | cytosol | 2.7.4.9 | WP_080887393.1 or WP_080887394.1 or WP_080888384.1 | -
Nucleoside-diphosphate kinase (ATP:dTDP) | ATP + DTDP ⇌ ADP + DTTP | cytosol | 2.7.4.6 | WP_080887904.1 | -
Nucleoside triphosphate pyrophosphorylase (dttp) | DTTP + H2O → DTMP + H+ + Diphosphate | cytosol | 3.6.1.19 | WP_080886763.1 | -
Uridylate kinase (dUMP) | ATP + DUMP ⇌ ADP + DUDP | cytosol | 2.7.4.9 | WP_080886153.1 or WP_080887932.1 | -
Thymidine kinase (ATP:thymidine) | ATP + Thymidine → ADP + DTMP + H+ | cytosol | 2.7.1.21 | WP_080887393.1 | -

Genes: WP_080888004.1, WP_080886899.1, WP_080885241.1, WP_080887971.1, WP_080885052.1, WP_080886827.1, WP_080886417.1, WP_080887612.1, WP_080888604.1, WP_080886153.1, WP_080886714.1, WP_080888629.1, WP_080885252.1, WP_080885991.1, WP_080886114.1, WP_080886765.1, WP_080886809.1, WP_080887765.1, WP_080887936.1, WP_080887393.1, WP_080887394.1, WP_080888384.1, WP_080886763.1, WP_080887991.1, WP_080887911.1, WP_080887904.1, WP_080886680.1, WP_080887587.1, WP_080887555.1, WP_080886643.1, WP_080886462.1, WP_080885666.1, WP_080887134.1, WP_080887151.1, WP_080887594.1, WP_080888085.1, WP_080886329.1, WP_080886330.1, WP_080887932.1, WP_080888298.1

Subsystem: Nucleotide Salvage Pathway